Hexose metabolism in Agrobacterium tumefaciens str. B6

Class: Carbohydrate metabolism. Proteins placed by automatic annotation (unreviewed entries).

Member: aldose 1-epimerase (EC 5.1.3.3). Genes: Galm (AGR4A_Cc20172, A0A822V0H3)
  alpha-D-glucose = beta-D-glucose [RHEA:10264]
